NAD Metabolism in Sphingobacterium deserti ACCC 05744
Subsystem of EMBL GEMs Sphingobacterium deserti ACCC 05744, a genome-scale metabolic model of Sphingobacterium deserti ACCC 05744. It holds 6 reactions and 6 genes.
The model file names no subsystems; reactions are grouped by the subsystem or pathway that their identifiers have in BiGG, VMH, KEGG or MetaCyc, so a group may be only a fragment of its pathway.

1. Nicotinate-mononucleotide adenylyltransferase, EC 6.3.5.1
   ATP + Deamino-NAD+ + L-Glutamine + H2O -> AMP + L-Glutamate + H+ + NAD+ + Diphosphate  (cytosol)
   Genes: WP_037494119.1 or WP_037496242.1

2. Nicotinamide ribonucleotide phosphohydrolase, EC 3.1.3.5
   H2O + NMN -> Phosphate + N Ribosylnicotinamide C11H15N2O5  (cytosol)
   Genes: WP_037497608.1 or WP_037503423.1 or WP_037503428.1

3. Purine nucleoside phosphorylase, EC 2.4.2.1
   Phosphate + N Ribosylnicotinamide C11H15N2O5 <-> H+ + Nicotinamide + Alpha-D-Ribose 1-phosphate  (cytosol)
   Genes: WP_037497943.1

4. Nucleotide phosphatase, EC 2.4.2.1
   H+ + Nicotinate + Alpha-D-Ribose 1-phosphate -> Phosphate + Nicotinate D-ribonucleoside  (cytosol)
   Genes: WP_037497943.1

5. Nicotinate D-ribonucleotide synthase (ATP), EC 2.7.1.173
   ATP + Nicotinate D-ribonucleoside -> ADP + H+ + Nicotinate D-ribonucleotide  (cytosol)
   Genes: WP_037503423.1

6. 5'-nucleotidase, EC 3.1.3.5
   H2O + Nicotinate D-ribonucleotide -> Phosphate + Nicotinate D-ribonucleoside  (cytosol)
   Genes: WP_037497608.1 or WP_037503428.1

Genes: WP_037494119.1, WP_037496242.1, WP_037503423.1, WP_037497608.1, WP_037503428.1, WP_037497943.1